Pyridoxal 5'-phosphate biosynthesis in Desulforamulus aeronauticus DSM 10349

Class: Cofactor biosynthesis. Proteins placed by automatic annotation (unreviewed entries).

Member: pyridoxal 5'-phosphate synthase (glutamine hydrolyzing) (EC 4.3.3.6). Genes: pdxS (SAMN02745123_00831, A0A1M6Q0I6)
  aldehydo-D-ribose 5-phosphate + D-glyceraldehyde 3-phosphate + L-glutamine = pyridoxal 5'-phosphate + L-glutamate + phosphate + 3 H2O + H(+) [RHEA:31507]
Member: pyridoxal 5'-phosphate synthase (glutamine hydrolyzing) (EC 4.3.3.6); glutaminase (EC 3.5.1.2). Genes: pdxT (SAMN02745123_00830, A0A1M6Q0C0)
  aldehydo-D-ribose 5-phosphate + D-glyceraldehyde 3-phosphate + L-glutamine = pyridoxal 5'-phosphate + L-glutamate + phosphate + 3 H2O + H(+) [RHEA:31507]
  L-glutamine + H2O = L-glutamate + NH4(+) [RHEA:15889]
